Pathway: Glycolysis / Gluconeogenesis - Sporisorium graminicola
KEGG pathway sgra00010
Organism: Sporisorium graminicola (Eukaryotes > Fungi > Basidiomycetes > Ustilaginomycetes)
Projected from a reference pathway through KEGG orthologs, so not all of it need apply to this organism.
Class: Metabolism > Carbohydrate metabolism

Glycolysis is the process of converting glucose into pyruvate and generating small amounts of ATP (energy) and NADH (reducing power). It is a central pathway that produces important precursor metabolites: six-carbon compounds of glucose-6P and fructose-6P and three-carbon compounds of glycerone-P, glyceraldehyde-3P, glycerate-3P, phosphoenolpyruvate, and pyruvate. Acetyl-CoA, another important precursor metabolite, is produced by oxidative decarboxylation of pyruvate. When the enzyme genes of this pathway are examined in completely sequenced genomes, the reaction steps of three-carbon compounds from glycerone-P to pyruvate form a conserved core module, which is found in almost all organisms and which sometimes contains operon structures in bacterial genomes. Gluconeogenesis is a synthesis pathway of glucose from noncarbohydrate precursors. It is essentially a reversal of glycolysis with minor variations of alternative paths.

Glycolysis (Embden-Meyerhof pathway), glucose => pyruvate (module M00001, complete in this genome):
1) alpha-D-Glucose => alpha-D-Glucose 6-phosphate. ATP + alpha-D-Glucose <=> ADP + alpha-D-Glucose 6-phosphate (R01786, EC 2.7.1.1). Catalysed by hexokinase: EX895_002471, EX895_005026.
2) alpha-D-Glucose 6-phosphate <=> D-Fructose 6-phosphate (R13199, EC 5.3.1.9). Catalysed by glucose-6-phosphate isomerase: EX895_001444.
3) D-Fructose 6-phosphate => D-Fructose 1,6-bisphosphate. ATP + D-Fructose 6-phosphate <=> ADP + D-Fructose 1,6-bisphosphate (R00756, EC 2.7.1.11). Catalysed by 6-phosphofructokinase 1: EX895_005165.
4) D-Fructose 1,6-bisphosphate <=> Glycerone phosphate + D-Glyceraldehyde 3-phosphate (R01068, EC 4.1.2.13). Catalysed by fructose-bisphosphate aldolase, class II: EX895_000904.
5) Glycerone phosphate <=> D-Glyceraldehyde 3-phosphate. D-Glyceraldehyde 3-phosphate <=> Glycerone phosphate (R01015, EC 5.3.1.1). Catalysed by triosephosphate isomerase (TIM): EX895_002460, EX895_005550.
6) D-Glyceraldehyde 3-phosphate <=> 3-Phospho-D-glyceroyl phosphate. D-Glyceraldehyde 3-phosphate + Orthophosphate + NAD+ <=> 3-Phospho-D-glyceroyl phosphate + NADH + H+ (R01061, EC 1.2.1.12). Catalysed by glyceraldehyde 3-phosphate dehydrogenase (phosphorylating): EX895_004762.
7) 3-Phospho-D-glyceroyl phosphate <=> 3-Phospho-D-glycerate. ATP + 3-Phospho-D-glycerate <=> ADP + 3-Phospho-D-glyceroyl phosphate (R01512, EC 2.7.2.3). Catalysed by phosphoglycerate kinase: EX895_000303.
8) 3-Phospho-D-glycerate <=> 2-Phospho-D-glycerate. 2-Phospho-D-glycerate <=> 3-Phospho-D-glycerate (R01518, EC 5.4.2.11). Catalysed by 2,3-bisphosphoglycerate-dependent phosphoglycerate mutase: EX895_003080.
9) 2-Phospho-D-glycerate <=> Phosphoenolpyruvate. 2-Phospho-D-glycerate <=> Phosphoenolpyruvate + H2O (R00658, EC 4.2.1.11). Catalysed by enolase 1/2/3: EX895_005495.
10) Phosphoenolpyruvate => Pyruvate. ATP + Pyruvate <=> ADP + Phosphoenolpyruvate (R00200, EC 2.7.1.40). Catalysed by pyruvate kinase: EX895_000182.

Gluconeogenesis, oxaloacetate => fructose-6P (module M00003, complete in this genome):
1) Oxaloacetate => Phosphoenolpyruvate. ATP + Oxaloacetate <=> ADP + Phosphoenolpyruvate + CO2 (R00341, EC 4.1.1.49). Catalysed by phosphoenolpyruvate carboxykinase (ATP): EX895_004527.
2) Phosphoenolpyruvate <=> 2-Phospho-D-glycerate. Reaction R00658 (EX895_005495), as in step 9 of module M00001.
3) 2-Phospho-D-glycerate <=> 3-Phospho-D-glycerate. Reaction R01518 (EX895_003080), as in step 8 of module M00001.
4) 3-Phospho-D-glycerate <=> 3-Phospho-D-glyceroyl phosphate. Reaction R01512 (EX895_000303), as in step 7 of module M00001.
5) 3-Phospho-D-glyceroyl phosphate <=> D-Glyceraldehyde 3-phosphate. Reaction R01061 (EX895_004762), as in step 6 of module M00001.
6) D-Glyceraldehyde 3-phosphate <=> Glycerone phosphate. Reaction R01015 (EX895_002460, EX895_005550), as in step 5 of module M00001.
7) Glycerone phosphate + D-Glyceraldehyde 3-phosphate <=> D-Fructose 1,6-bisphosphate. Reaction R01068 (EX895_000904), as in step 4 of module M00001.
8) D-Fructose 1,6-bisphosphate => D-Fructose 6-phosphate. D-Fructose 1,6-bisphosphate + H2O <=> D-Fructose 6-phosphate + Orthophosphate (R00762, EC 3.1.3.11). Catalysed by fructose-1,6-bisphosphatase I: EX895_005361.

Pyruvate oxidation, pyruvate => acetyl-CoA (module M00307, complete in this genome):
1) Pyruvate + Thiamin diphosphate => 2-(alpha-Hydroxyethyl)thiamine diphosphate. Pyruvate + Thiamin diphosphate <=> 2-(alpha-Hydroxyethyl)thiamine diphosphate + CO2 (R00014, EC 1.2.4.1, 4.1.1.1). Catalysed by pyruvate dehydrogenase E1 component subunit alpha: EX895_001284; pyruvate dehydrogenase E1 component subunit beta: EX895_003583; pyruvate decarboxylase: EX895_001430.
2) 2-(alpha-Hydroxyethyl)thiamine diphosphate + Enzyme N6-(lipoyl)lysine <=> [Dihydrolipoyllysine-residue acetyltransferase] S-acetyldihydrolipoyllysine + Thiamin diphosphate (R03270, EC 1.2.4.1). Catalysed by pyruvate dehydrogenase E1 component subunit alpha: EX895_001284; pyruvate dehydrogenase E1 component subunit beta: EX895_003583.
3) [Dihydrolipoyllysine-residue acetyltransferase] S-acetyldihydrolipoyllysine <=> Acetyl-CoA + Enzyme N6-(dihydrolipoyl)lysine. Acetyl-CoA + Enzyme N6-(dihydrolipoyl)lysine <=> CoA + [Dihydrolipoyllysine-residue acetyltransferase] S-acetyldihydrolipoyllysine (R02569, EC 2.3.1.12). Catalysed by pyruvate dehydrogenase E2 component (dihydrolipoyllysine-residue acetyltransferase): EX895_000817.
Alternative to steps 1-3: Pyruvate => Acetyl-CoA. Pyruvate + CoA + NAD+ <=> Acetyl-CoA + CO2 + NADH + H+ (R00209, EC 1.2.1.104). Catalysed by pyruvate dehydrogenase E1 component subunit alpha: EX895_001284; pyruvate dehydrogenase E1 component subunit beta: EX895_003583; dihydrolipoyl dehydrogenase: EX895_004792; pyruvate dehydrogenase E2 component (dihydrolipoyllysine-residue acetyltransferase): EX895_000817.
4) Enzyme N6-(dihydrolipoyl)lysine <=> Enzyme N6-(lipoyl)lysine. Enzyme N6-(dihydrolipoyl)lysine + NAD+ <=> Enzyme N6-(lipoyl)lysine + NADH + H+ (R07618, EC 1.8.1.4). Catalysed by dihydrolipoyl dehydrogenase: EX895_004792.

Further reactions:
alpha-D-Glucose <=> beta-D-Glucose (R01602, EC 5.1.3.3). Catalysed by aldose 1-epimerase: EX895_003853, EX895_003890.
beta-D-Glucose => beta-D-Glucose 6-phosphate. ATP + beta-D-Glucose <=> ADP + beta-D-Glucose 6-phosphate (R01600, EC 2.7.1.1). Catalysed by hexokinase: EX895_002471, EX895_005026.
alpha-D-Glucose 6-phosphate <=> beta-D-Glucose 6-phosphate (R02739, EC 5.1.3.15, 5.3.1.9). Catalysed by glucose-6-phosphate 1-epimerase: EX895_003835; glucose-6-phosphate isomerase: EX895_001444.
alpha-D-Glucose 6-phosphate <=> beta-D-Fructose 6-phosphate (R02740, EC 5.3.1.9). Catalysed by glucose-6-phosphate isomerase: EX895_001444.
Acetate => Acetyl-CoA. ATP + Acetate + CoA <=> AMP + Diphosphate + Acetyl-CoA (R00235, EC 6.2.1.1). Catalysed by acetyl-CoA synthetase: EX895_002495.
2-(alpha-Hydroxyethyl)thiamine diphosphate => Acetaldehyde. Acetaldehyde + Thiamin diphosphate <=> 2-(alpha-Hydroxyethyl)thiamine diphosphate (R00755, EC 4.1.1.1). Catalysed by pyruvate decarboxylase: EX895_001430.
Acetaldehyde <=> Acetate. Acetaldehyde + NAD+ + H2O <=> Acetate + NADH + H+ (R00710, EC 1.2.1.3). Catalysed by aldehyde dehydrogenase (NAD+): EX895_004196, EX895_005160, EX895_005421, EX895_006496; aldehyde dehydrogenase family 7 member A1: EX895_001107.
Ethanol <=> Acetaldehyde. Ethanol + NADP+ <=> Acetaldehyde + NADPH + H+ (R00746, EC 1.1.1.2). Catalysed by alcohol dehydrogenase (NADP+): EX895_003945.
Ethanol <=> Acetaldehyde. Ethanol + NAD+ <=> Acetaldehyde + NADH + H+ (R00754, EC 1.1.1.1). Catalysed by S-(hydroxymethyl)glutathione dehydrogenase / alcohol dehydrogenase: EX895_003730; alcohol dehydrogenase, propanol-preferring: EX895_004075, EX895_005443.
D-Glucose 1-phosphate <=> alpha-D-Glucose 6-phosphate (R00959, EC 5.4.2.2). Catalysed by phosphoglucomutase: EX895_000715, EX895_003799.

Compounds on the reference map, across all species:
Pyruvate; Acetyl-CoA; D-Glucose; Acetate; Oxaloacetate; Thiamin diphosphate; Phosphoenolpyruvate; Acetaldehyde; D-Fructose 6-phosphate; D-Glucose 1-phosphate; Glycerone phosphate; D-Glyceraldehyde 3-phosphate; (S)-Lactate; 3-Phospho-D-glycerate; beta-D-Glucose; 3-Phospho-D-glyceroyl phosphate; alpha-D-Glucose; D-Fructose 1,6-bisphosphate; Ethanol; 2-Phospho-D-glycerate; alpha-D-Glucose 6-phosphate; 2,3-Bisphospho-D-glycerate; beta-D-Glucose 6-phosphate; Salicin; 2-(alpha-Hydroxyethyl)thiamine diphosphate; Arbutin; Arbutin 6-phosphate; Salicin 6-phosphate; Enzyme N6-(lipoyl)lysine; Enzyme N6-(dihydrolipoyl)lysine; [Dihydrolipoyllysine-residue acetyltransferase] S-acetyldihydrolipoyllysine

Modules complete in this genome:
Glycolysis, core module involving three-carbon compounds (M00002)
Gluconeogenesis, oxaloacetate => fructose-6P (M00003)
Glycolysis (Embden-Meyerhof pathway), glucose => pyruvate (M00001)
Pyruvate oxidation, pyruvate => acetyl-CoA (M00307)

Related pathways:
Citrate cycle (TCA cycle); Pentose phosphate pathway; Starch and sucrose metabolism; Pyruvate metabolism; Propanoate metabolism; Carbon fixation by Calvin cycle
